Pentose phosphate pathway in Sharpea azabuensis DSM 18934
Subsystem of EMBL GEMs Sharpea azabuensis DSM 18934, a genome-scale metabolic model of Sharpea azabuensis DSM 18934. It holds 12 reactions and 11 genes.
The model file names no subsystems; reactions are grouped by the subsystem or pathway that their identifiers have in BiGG, VMH, KEGG or MetaCyc, so a group may be only a fragment of its pathway.

- D-Glucose 6-phosphate + Nicotinamide adenine dinucleotide phosphate <=> 6-phospho-D-glucono-1,5-lactone + H+ + Nicotinamide adenine dinucleotide phosphate - reduced in the cytosol. Glucose 6-phosphate dehydrogenase (EC 1.1.1.49), no gene assigned.
- 6-phospho-D-glucono-1,5-lactone + H2O => 6-Phospho-D-gluconate + H+ in the cytosol. 6-phosphogluconolactonase (EC 3.1.1.31), encoded by WP_033163082.1.
- 6-Phospho-D-gluconate => 2-Dehydro-3-deoxy-D-gluconate 6-phosphate + H2O in the cytosol. 6-phosphogluconate dehydratase (EC 4.2.1.12), encoded by T529_RS0103105.
- 2-Dehydro-3-deoxy-D-gluconate 6-phosphate => Glyceraldehyde 3-phosphate + Pyruvate in the cytosol. 2-dehydro-3-deoxy-phosphogluconate aldolase (EC 4.1.2.55), no gene assigned.
- Glyceraldehyde 3-phosphate + Sedoheptulose 7-phosphate <=> D-Erythrose 4-phosphate + D-Fructose 6-phosphate in the cytosol. Transaldolase (EC 2.2.1.2), encoded by T529_RS0101835.
- Sedoheptulose 1,7-bisphosphate <=> Dihydroxyacetone phosphate + D-Erythrose 4-phosphate in the cytosol. Sedoheptulose 1,7-bisphosphate D-glyceraldehyde-3-phosphate-lyase (EC 4.1.2.13), encoded by T529_RS0102345.
- D-Erythrose 4-phosphate + D-Xylulose 5-phosphate <=> D-Fructose 6-phosphate + Glyceraldehyde 3-phosphate in the cytosol. Transketolase (EC 2.2.1.1), encoded by tkt.
- Alpha-D-Ribose 5-phosphate + D-Xylulose 5-phosphate <=> Glyceraldehyde 3-phosphate + Sedoheptulose 7-phosphate in the cytosol. Transketolase (EC 2.2.1.1), encoded by tkt.
- ATP + Sedoheptulose 7-phosphate => ADP + H+ + Sedoheptulose 1,7-bisphosphate in the cytosol. Phosphofructokinase (s7p) (EC 2.7.1.11), encoded by pfkA.
- D-Glucose 6-phosphate <=> Beta D glucose 6 phosphate in the cytosol. Glucose 6 phosphate isomerase (EC 5.3.1.9), encoded by T529_RS0104735.
- Alpha-D-Ribose 5-phosphate <=> D-Ribulose 5-phosphate in the cytosol. Ribose-5-phosphate isomerase (EC 5.3.1.6), encoded by rpiB or T529_RS0104660 or rpiB.
- D-Ribulose 5-phosphate <=> D-Xylulose 5-phosphate in the cytosol. Ribulose 5-phosphate 3-epimerase (EC 5.1.3.1), encoded by rpe or WP_033163487.1.

Genes: T529_RS0103105, T529_RS0102345, T529_RS0104735, pfkA, WP_033163082.1, rpe, WP_033163487.1, rpiB, T529_RS0104660, T529_RS0101835, tkt